Phospholipid metabolism in Brevibacterium casei S18

Class: Lipid metabolism. Proteins placed by automatic annotation (unreviewed entries).

Other members. Genes: C272_09959 (K9AWT7)
